# Cell cycle > mitosis and meiosis > meiotic recombination > meiotic crossover > class I interference-sensitive crossover pathway > MSH4-MSH5 Holliday junction stabilizing heterodimer > MSH5 component

Organism: Arabidopsis thaliana
Source: MapMan bin assignment (Mercator4 X4, Ensembl Plants 39)

Genes assigned to this bin (1):
- MSH5 (MUTS-homologue 5)

Identifier: 13.3.6.5.1.2.2
Parent bin: Cell cycle > mitosis and meiosis > meiotic recombination > meiotic crossover > class I interference-sensitive crossover pathway > MSH4-MSH5 Holliday junction stabilizing heterodimer
